One subsystem of EMBL GEMs Bacillus solimangrovi GH2 4, a genome-scale metabolic model of Bacillus solimangrovi GH2 4: 19 reactions and 25 genes.
The model file names no subsystems; reactions are grouped by the subsystem or pathway that their identifiers have in BiGG, VMH, KEGG or MetaCyc, so a group may be only a fragment of its pathway.

1. 3-deoxy-D-arabino-heptulosonate 7-phosphate synthetase, EC 2.5.1.54
   D-Erythrose 4-phosphate + H2O + Phosphoenolpyruvate -> 2-Dehydro-3-deoxy-D-arabino-heptonate 7-phosphate + Phosphate  (cytosol)
   Genes: WP_069718079.1

2. 3-dehydroquinate synthase, EC 4.2.3.4
   2-Dehydro-3-deoxy-D-arabino-heptonate 7-phosphate -> 3-Dehydroquinate + Phosphate  (cytosol)
   Genes: WP_069716354.1 or WP_069717058.1

3. 3-dehydroquinate dehydratase, irreversible, EC 4.2.1.10
   3-Dehydroquinate -> 3-Dehydroshikimate + H2O  (cytosol)
   Genes: WP_069715411.1

4. Shikimate dehydrogenase, EC 1.1.1.282
   3-Dehydroshikimate + H+ + Nicotinamide adenine dinucleotide phosphate - reduced <-> Nicotinamide adenine dinucleotide phosphate + Shikimate  (cytosol)
   Genes: WP_069716247.1

5. Shikimate kinase, EC 2.7.1.71
   ATP + Shikimate -> ADP + H+ + Shikimate 5-phosphate  (cytosol)
   Genes: WP_069717058.1

6. 3-phosphoshikimate 1-carboxyvinyltransferase, EC 2.5.1.19
   Phosphoenolpyruvate + Shikimate 5-phosphate <-> 5-O-(1-Carboxyvinyl)-3-phosphoshikimate + Phosphate  (cytosol)
   Genes: WP_069716344.1

7. Chorismate synthase, EC 4.2.3.5
   5-O-(1-Carboxyvinyl)-3-phosphoshikimate -> Chorismate + Phosphate  (cytosol)
   Genes: WP_069716355.1

8. Anthranilate synthase, EC 4.1.3.27
   Chorismate + L-Glutamine -> Anthranilate + L-Glutamate + H+ + Pyruvate  (cytosol)
   Genes: WP_069717302.1 or (WP_069716352.1 and WP_069717353.1)

9. Anthranilate phosphoribosyltransferase, EC 2.4.2.18
   Anthranilate + 5-Phospho-alpha-D-ribose 1-diphosphate -> Diphosphate + N-(5-Phospho-D-ribosyl)anthranilate  (cytosol)
   Genes: WP_069716351.1 or WP_069717302.1

10. Phosphoribosylanthranilate isomerase (irreversible), EC 5.3.1.24
   N-(5-Phospho-D-ribosyl)anthranilate -> 1-(2-Carboxyphenylamino)-1-deoxy-D-ribulose 5-phosphate  (cytosol)
   Genes: WP_069716349.1

11. Indole-3-glycerol-phosphate synthase, EC 4.1.1.48
   1-(2-Carboxyphenylamino)-1-deoxy-D-ribulose 5-phosphate + H+ -> C'-(3-Indolyl)-glycerol 3-phosphate + CO2 + H2O  (cytosol)
   Genes: WP_069716350.1

12. Tryptophan synthase (indoleglycerol phosphate), EC 4.2.1.20
   C'-(3-Indolyl)-glycerol 3-phosphate + L-Serine -> Glyceraldehyde 3-phosphate + H2O + L-Tryptophan  (cytosol)
   Genes: WP_069716347.1 and WP_069716348.1

13. Phenylalanine transaminase, EC 2.6.1.9
   2-Oxoglutarate + L-Phenylalanine <-> L-Glutamate + Phenylpyruvate  (cytosol)
   Genes: WP_069715632.1 or WP_069715968.1 or WP_069716346.1 or WP_069717276.1 or WP_069717785.1

14. Tyrosine transaminase, EC 2.6.1.1, 2.6.1.5, 2.6.1.57
   2-Oxoglutarate + L-Tyrosine <-> 3-(4-Hydroxyphenyl)pyruvate + L-Glutamate  (cytosol)
   Genes: WP_069715632.1 or WP_069715968.1 or WP_069716346.1 or WP_069717276.1 or WP_069717785.1

15. Indolepyruvate ferredoxin oxidoreductase (phenylpyvurate)
   Coenzyme A + Phenylpyruvate + Ferredoxin (oxidized form 4:2) <-> CO2 + H+ + Phenylacetyl-CoA + Ferredoxin (reduced form 4:2)  (cytosol)

16. Chorismate mutase, EC 5.4.99.5
   Chorismate -> Prephenate  (cytosol)
   Genes: WP_069716353.1 or WP_069718079.1 or WP_069718483.1

17. Prephenate dehydrogenase, EC 1.3.1.12
   Nicotinamide adenine dinucleotide + Prephenate -> 3-(4-Hydroxyphenyl)pyruvate + CO2 + Nicotinamide adenine dinucleotide - reduced  (cytosol)
   Genes: WP_069716345.1

18. Prephenate dehydratase, EC 4.2.1.91
   H+ + Prephenate -> CO2 + H2O + Phenylpyruvate  (cytosol)
   Genes: WP_069718484.1

19. Tryptophan synthase (indole), EC 4.2.1.20
   Indole + L-Serine -> H2O + L-Tryptophan  (cytosol)
   Genes: WP_069715774.1

Genes: WP_069716351.1, WP_069717302.1, WP_069716352.1, WP_069717353.1, WP_069716353.1, WP_069718079.1, WP_069718483.1, WP_069716355.1, WP_069716354.1, WP_069717058.1, WP_069715411.1, WP_069716350.1, WP_069715632.1, WP_069715968.1, WP_069716346.1, WP_069717276.1, WP_069717785.1, WP_069716345.1, WP_069718484.1, WP_069716349.1, WP_069716344.1, WP_069716247.1, WP_069716347.1, WP_069716348.1, WP_069715774.1

Subsystem: Tyrosine, Tryptophan, and Phenylalanine Metabolism